L-homocysteine biosynthesis in Lachancea dasiensis

Class: Amino-acid biosynthesis. Proteins placed by automatic annotation (unreviewed entries).

Sub-pathway: L-homocysteine from S-adenosyl-L-homocysteine
Step 1 of 1: adenosylhomocysteinase (EC 3.13.2.1). Genes: LADA_0G15742G (A0A1G4JWK6)
  S-adenosyl-L-homocysteine + H2O = L-homocysteine + adenosine [RHEA:21708]
